# Vitamin digestion and absorption - Poeciliopsis prolifica (blackstripe livebearer)
KEGG pathway pprl04977
Organism: Poeciliopsis prolifica (blackstripe livebearer) (Eukaryotes > Animals > Fishes > other Teleostei)
Projected from a reference pathway through KEGG orthologs, so not all of it need apply to this organism.
Class: Organismal Systems > Digestive system

Vitamins are a diverse and chemically unrelated group of organic substances that share a common feature of being essential for normal health and well-being. They catalyze numerous biochemical reactions. Because humans and other mammals cannot synthesize these compounds (except for some synthesis of niacin), they must obtain them from exogenous sources via intestinal absorption. Vitamins are classified based on their solubility in water or fat. Most of the water-soluble vitamins are transported across the small intestinal membrane by carrier-mediated mechanisms, but vitamin B12, cobalamin, is transported by a receptor-mediated mechanism. Intestinal absorption of fat-soluble vitamins requires all of the processes needed for fat absorption. After digestion, these vitamins and the products of pancreatic hydrolysis of triglycerides (TG) are emulsified by bile salts to form mixed micelles which are taken up by intestinal enterocytes and incorporated into chylomicrons (CM). CM are then secreted into the lymphatic system, and finally moves into the plasma.

## Interactions and regulation (reference wiring, genes placed by orthology)
Key: -> activation, -| inhibition, => induced expression, =| repressed expression, --- binding, -+- dissociation, ..> indirect effect, -/- lost interaction, ... state change.
cubn --- amn
Cyanocobalamin/Methylcobalamin/Cobamide coenzyme --- cubn
Cyanocobalamin/Methylcobalamin/Cobamide coenzyme --- mmachc
tcn2 --- Cyanocobalamin/Methylcobalamin/Cobamide coenzyme
Retinol --- rbp2a

## Genes
129351406: phosphatidylcholine-retinol O-acyltransferase [K00678; EC 2.3.1.135]
129351414: phosphatidylcholine-retinol O-acyltransferase [K00678; EC 2.3.1.135]
129376661: phosphatidylcholine-retinol O-acyltransferase [K00678; EC 2.3.1.135]
si:dkey-30k22.5 (129376793): phosphatidylcholine-retinol O-acyltransferase [K00678; EC 2.3.1.135]
btd (129378484): biotinidase [K01435; EC 3.5.1.12]
abcc1 (129354948): multidrug resistance-associated protein 1 isoform X1 [K05665; EC 7.6.2.3]
abcc6a (129366933): multidrug resistance-associated protein 1 [K05665; EC 7.6.2.3]
abcd4 (129351224): ATP-binding cassette sub-family D member 4 isoform X1 [K05678; EC 7.6.2.8]
zgc:162608 (129358660): apolipoprotein A-IV [K08760]
129371005: apolipoprotein A-IV [K08760]
129371006: apolipoprotein A-IV [K08760]
apoa4a (129375666): apolipoprotein A-IV [K08760]
scarb1 (129379825): scavenger receptor class B member 1 isoform X1 [K13885]
slc5a6b (129365294): solute carrier family 5 member 6 isoform X1 [K14386]
slc5a6a (129369175): solute carrier family 5 member 6a isoform X1 [K14386]
apoba (129374887): apolipoprotein B-100 [K14462]
slc19a1 (129355479): reduced folate transporter [K14609]
slc19a3b (129358981): solute carrier family 19 member 3b [K14610]
slc19a3a (129358985): thiamine transporter 2 [K14610]
slc19a2 (129378767): thiamine transporter 1 [K14610]
129355786: solute carrier family 23 member 1-like isoform X1 [K14611]
si:dkey-106n21.1 (129360257): solute carrier family 23 member 2 isoform X1 [K14611]
slc23a4 (129362482): LOW QUALITY PROTEIN: xan_ur_permease domain-containing protein [K14611]
slc23a1 (129370575): solute carrier family 23 member 1 [K14611]
slc46a1 (129359289): proton-coupled folate transporter isoform X1 [K14613]
cubn (129353416): cubilin isoform X1 [K14616]
lmbrd1 (129360035): LMBR1 domain-containing protein 1 [K14617]
mmachc (129376585): cyanocobalamin reductase (cyanide-eliminating) / alkylcobalamin dealkylase [K14618; EC 1.16.1.6, 2.5.1.151]
tcn2 (129372188): transcobalamin-2 [K14619]
slc52a3-2b (129367735): solute carrier family 52, riboflavin transporter, member 3-B [K14620]
slc52a3-1 (129370109): solute carrier family 52, riboflavin transporter, member 3-A [K14620]
slc52a3-2a (129375817): riboflavin transporter 2 [K14620]
plb1 (129365595): phospholipase B1, membrane-associated [K14621; EC 3.1.1.4, 3.1.1.5]
si:dkey-177p2.18 (129368952): phospholipase B1, membrane-associated [K14621; EC 3.1.1.4, 3.1.1.5]
129375218: phospholipase B1, membrane-associated [K14621; EC 3.1.1.4, 3.1.1.5]
rbp2a (129359228): retinol binding protein 2 [K14622]
amn (129363938): protein amnionless [K18259]
